Protein homeostasis > ubiquitin-proteasome system > 26S proteasome > 20S core particle > alpha-type components > component alpha type-3
Dioscorea dumetorum, MapMan bin assignment (PLAZA 5.0)

Identifier: 19.2.5.1.1.3
Parent bin: Protein homeostasis > ubiquitin-proteasome system > 26S proteasome > 20S core particle > alpha-type components

Genes assigned to this bin (2):
- DDU479G0155
- DDU732G0077
